# Fatty acid degradation - Mesorhizobium australicum
KEGG pathway mam00071
Organism: Mesorhizobium australicum (Prokaryotes > Bacteria > Alphaproteobacteria > Mesorhizobium)
Projected from a reference pathway through KEGG orthologs, so not all of it need apply to this organism.
Only part of this genome's gene assignments is listed here.
Class: Metabolism > Lipid metabolism

beta-Oxidation (module M00087, partly present):
1) Palmitoyl-CoA => trans-Hexadec-2-enoyl-CoA. Palmitoyl-CoA + FAD <=> trans-Hexadec-2-enoyl-CoA + FADH2 (R01279, EC 1.3.8.7, 1.3.8.8). Catalysed by acyl-CoA dehydrogenase: Mesau_00108, Mesau_00645, Mesau_01890; long-chain-acyl-CoA dehydrogenase: Mesau_06046.
2) trans-Hexadec-2-enoyl-CoA <=> (S)-3-Hydroxyhexadecanoyl-CoA. (S)-3-Hydroxyhexadecanoyl-CoA <=> trans-Hexadec-2-enoyl-CoA + H2O (R04738, EC 4.2.1.17). Catalysed by enoyl-CoA hydratase: Mesau_06079; 3-hydroxyacyl-CoA dehydrogenase / enoyl-CoA hydratase / 3-hydroxybutyryl-CoA epimerase: Mesau_06044.
3) (S)-3-Hydroxyhexadecanoyl-CoA <=> 3-Oxopalmitoyl-CoA. (S)-3-Hydroxyhexadecanoyl-CoA + NAD+ <=> 3-Oxopalmitoyl-CoA + NADH + H+ (R04737, EC 1.1.1.35). Catalysed by 3-hydroxyacyl-CoA dehydrogenase / enoyl-CoA hydratase / 3-hydroxybutyryl-CoA epimerase: Mesau_06044; 3-hydroxyacyl-CoA dehydrogenase: Mesau_01135.
4) 3-Oxopalmitoyl-CoA <=> Tetradecanoyl-CoA + Acetyl-CoA. Reaction R03991.
5) Tetradecanoyl-CoA => trans-Tetradec-2-enoyl-CoA. Tetradecanoyl-CoA + FAD <=> trans-Tetradec-2-enoyl-CoA + FADH2 (R03990, EC 1.3.8.7, 1.3.8.8). Catalysed by acyl-CoA dehydrogenase: Mesau_00108, Mesau_00645, Mesau_01890; long-chain-acyl-CoA dehydrogenase: Mesau_06046.
6) trans-Tetradec-2-enoyl-CoA <=> (S)-3-Hydroxytetradecanoyl-CoA. (S)-3-Hydroxytetradecanoyl-CoA <=> trans-Tetradec-2-enoyl-CoA + H2O (R04740, EC 4.2.1.17). Catalysed by enoyl-CoA hydratase: Mesau_06079; 3-hydroxyacyl-CoA dehydrogenase / enoyl-CoA hydratase / 3-hydroxybutyryl-CoA epimerase: Mesau_06044.
7) (S)-3-Hydroxytetradecanoyl-CoA <=> 3-Oxotetradecanoyl-CoA. (S)-3-Hydroxytetradecanoyl-CoA + NAD+ <=> 3-Oxotetradecanoyl-CoA + NADH (R04739, EC 1.1.1.35). Catalysed by 3-hydroxyacyl-CoA dehydrogenase / enoyl-CoA hydratase / 3-hydroxybutyryl-CoA epimerase: Mesau_06044; 3-hydroxyacyl-CoA dehydrogenase: Mesau_01135.
8) 3-Oxotetradecanoyl-CoA <=> Lauroyl-CoA + Acetyl-CoA. Reaction R03858.
9) Lauroyl-CoA => 2-trans-Dodecenoyl-CoA. Lauroyl-CoA + FAD <=> 2-trans-Dodecenoyl-CoA + FADH2 (R03857, EC 1.3.8.7, 1.3.8.8). Catalysed by acyl-CoA dehydrogenase: Mesau_00108, Mesau_00645, Mesau_01890; long-chain-acyl-CoA dehydrogenase: Mesau_06046.
10) 2-trans-Dodecenoyl-CoA <=> (S)-3-Hydroxydodecanoyl-CoA. (S)-3-Hydroxydodecanoyl-CoA <=> 2-trans-Dodecenoyl-CoA + H2O (R04170, EC 4.2.1.17). Catalysed by enoyl-CoA hydratase: Mesau_06079; 3-hydroxyacyl-CoA dehydrogenase / enoyl-CoA hydratase / 3-hydroxybutyryl-CoA epimerase: Mesau_06044.
11) (S)-3-Hydroxydodecanoyl-CoA <=> 3-Oxododecanoyl-CoA. (S)-3-Hydroxydodecanoyl-CoA + NAD+ <=> 3-Oxododecanoyl-CoA + NADH + H+ (R04741, EC 1.1.1.35). Catalysed by 3-hydroxyacyl-CoA dehydrogenase / enoyl-CoA hydratase / 3-hydroxybutyryl-CoA epimerase: Mesau_06044; 3-hydroxyacyl-CoA dehydrogenase: Mesau_01135.
12) 3-Oxododecanoyl-CoA <=> Decanoyl-CoA + Acetyl-CoA. Reaction R04742.
13) Decanoyl-CoA => trans-Dec-2-enoyl-CoA. Decanoyl-CoA + FAD <=> trans-Dec-2-enoyl-CoA + FADH2 (R04754, EC 1.3.8.7, 1.3.8.8). Catalysed by acyl-CoA dehydrogenase: Mesau_00108, Mesau_00645, Mesau_01890; long-chain-acyl-CoA dehydrogenase: Mesau_06046.
14) trans-Dec-2-enoyl-CoA <=> (S)-Hydroxydecanoyl-CoA. (S)-Hydroxydecanoyl-CoA <=> trans-Dec-2-enoyl-CoA + H2O (R04744, EC 4.2.1.17). Catalysed by enoyl-CoA hydratase: Mesau_06079; 3-hydroxyacyl-CoA dehydrogenase / enoyl-CoA hydratase / 3-hydroxybutyryl-CoA epimerase: Mesau_06044.
15) (S)-Hydroxydecanoyl-CoA <=> 3-Oxodecanoyl-CoA. (S)-Hydroxydecanoyl-CoA + NAD+ <=> 3-Oxodecanoyl-CoA + NADH + H+ (R04743, EC 1.1.1.35). Catalysed by 3-hydroxyacyl-CoA dehydrogenase: Mesau_01135.
16) 3-Oxodecanoyl-CoA <=> Octanoyl-CoA + Acetyl-CoA. Reaction R03778.
17) Octanoyl-CoA => trans-Oct-2-enoyl-CoA. Octanoyl-CoA + FAD <=> trans-Oct-2-enoyl-CoA + FADH2 (R03777, EC 1.3.8.7, 1.3.8.8). Catalysed by acyl-CoA dehydrogenase: Mesau_00108, Mesau_00645, Mesau_01890; long-chain-acyl-CoA dehydrogenase: Mesau_06046.
18) trans-Oct-2-enoyl-CoA <=> (S)-3-Hydroxyoctanoyl-CoA. (S)-3-Hydroxyoctanoyl-CoA <=> trans-Oct-2-enoyl-CoA + H2O (R04746, EC 4.2.1.17). Catalysed by enoyl-CoA hydratase: Mesau_06079; 3-hydroxyacyl-CoA dehydrogenase / enoyl-CoA hydratase / 3-hydroxybutyryl-CoA epimerase: Mesau_06044.
19) (S)-3-Hydroxyoctanoyl-CoA <=> 3-Oxooctanoyl-CoA. (S)-3-Hydroxyoctanoyl-CoA + NAD+ <=> 3-Oxooctanoyl-CoA + NADH + H+ (R04745, EC 1.1.1.35). Catalysed by 3-hydroxyacyl-CoA dehydrogenase / enoyl-CoA hydratase / 3-hydroxybutyryl-CoA epimerase: Mesau_06044; 3-hydroxyacyl-CoA dehydrogenase: Mesau_01135.
20) 3-Oxooctanoyl-CoA <=> Hexanoyl-CoA + Acetyl-CoA. Reaction R04747.
21) Hexanoyl-CoA => trans-Hex-2-enoyl-CoA. Hexanoyl-CoA + FAD <=> trans-Hex-2-enoyl-CoA + FADH2 (R04751, EC 1.3.8.7, 1.3.8.8). Catalysed by acyl-CoA dehydrogenase: Mesau_00108, Mesau_00645, Mesau_01890; long-chain-acyl-CoA dehydrogenase: Mesau_06046.
22) trans-Hex-2-enoyl-CoA <=> (S)-Hydroxyhexanoyl-CoA. (S)-Hydroxyhexanoyl-CoA <=> trans-Hex-2-enoyl-CoA + H2O (R04749, EC 4.2.1.17). Catalysed by enoyl-CoA hydratase: Mesau_06079; 3-hydroxyacyl-CoA dehydrogenase / enoyl-CoA hydratase / 3-hydroxybutyryl-CoA epimerase: Mesau_06044.
23) (S)-Hydroxyhexanoyl-CoA <=> 3-Oxohexanoyl-CoA. (S)-Hydroxyhexanoyl-CoA + NAD+ <=> 3-Oxohexanoyl-CoA + NADH + H+ (R04748, EC 1.1.1.35). Catalysed by 3-hydroxyacyl-CoA dehydrogenase / enoyl-CoA hydratase / 3-hydroxybutyryl-CoA epimerase: Mesau_06044; 3-hydroxyacyl-CoA dehydrogenase: Mesau_01135.
24) 3-Oxohexanoyl-CoA <=> Butanoyl-CoA + Acetyl-CoA. Acetyl-CoA + Butanoyl-CoA <=> CoA + 3-Oxohexanoyl-CoA (R01177, EC 2.3.1.9). Catalysed by acetyl-CoA C-acetyltransferase: Mesau_01367, Mesau_04978, Mesau_06045.
25) Butanoyl-CoA => Crotonoyl-CoA. Butanoyl-CoA + FAD <=> FADH2 + Crotonoyl-CoA (R01175, EC 1.3.8.7). Catalysed by acyl-CoA dehydrogenase: Mesau_00108, Mesau_00645, Mesau_01890.
26) Crotonoyl-CoA <=> (S)-3-Hydroxybutanoyl-CoA. (S)-3-Hydroxybutanoyl-CoA <=> Crotonoyl-CoA + H2O (R03026, EC 4.2.1.17). Catalysed by enoyl-CoA hydratase: Mesau_06079; 3-hydroxyacyl-CoA dehydrogenase / enoyl-CoA hydratase / 3-hydroxybutyryl-CoA epimerase: Mesau_06044.
27) (S)-3-Hydroxybutanoyl-CoA <=> Acetoacetyl-CoA. (S)-3-Hydroxybutanoyl-CoA + NAD+ <=> Acetoacetyl-CoA + NADH + H+ (R01975, EC 1.1.1.35). Catalysed by 3-hydroxyacyl-CoA dehydrogenase / enoyl-CoA hydratase / 3-hydroxybutyryl-CoA epimerase: Mesau_06044; 3-hydroxyacyl-CoA dehydrogenase: Mesau_01135.
28) Acetoacetyl-CoA <=> Acetyl-CoA. 2 Acetyl-CoA <=> CoA + Acetoacetyl-CoA (R00238, EC 2.3.1.9). Catalysed by acetyl-CoA C-acetyltransferase: Mesau_01367, Mesau_04978, Mesau_06045.

Further reactions:
  Hexadecanoic acid <=> Palmitoyl-CoA. ATP + Hexadecanoic acid + CoA <=> AMP + Palmitoyl-CoA + Diphosphate (R01280, EC 6.2.1.3). Catalysed by long-chain-fatty-acid---CoA ligase: Mesau_00120, Mesau_01521.
  (S)-3-Hydroxybutanoyl-CoA <=> (R)-3-Hydroxybutanoyl-CoA (R03276, EC 5.1.2.3). Catalysed by 3-hydroxyacyl-CoA dehydrogenase / enoyl-CoA hydratase / 3-hydroxybutyryl-CoA epimerase: Mesau_06044.
  Acyl-carrier protein + Long-chain fatty acid <=> Long-chain acyl-[acyl-carrier protein]. ATP + Long-chain fatty acid + Acyl-carrier protein <=> AMP + Diphosphate + Long-chain acyl-[acyl-carrier protein] (R01406, EC 6.2.1.20). Catalysed by acyl-[acyl-carrier-protein]-phospholipid O-acyltransferase / long-chain-fatty-acid--[acyl-carrier-protein] ligase: Mesau_00090, Mesau_04834.
  Glutaryl-CoA => Crotonoyl-CoA. Glutaryl-CoA + FAD <=> FADH2 + Crotonoyl-CoA + CO2 (R02487, EC 1.3.8.6). Catalysed by glutaryl-CoA dehydrogenase: Mesau_02043.
  Primary alcohol <=> Aldehyde. Primary alcohol + NAD+ <=> Aldehyde + NADH + H+ (R00623, EC 1.1.1.1). Catalysed by alcohol dehydrogenase: Mesau_03718; S-(hydroxymethyl)glutathione dehydrogenase / alcohol dehydrogenase: Mesau_00958, Mesau_03844.
  Aldehyde <=> Fatty acid. Aldehyde + NAD+ + H2O <=> Fatty acid + NADH + H+ (R00631, EC 1.2.1.3). Catalysed by aldehyde dehydrogenase (NAD+): Mesau_00684, Mesau_02915, Mesau_02979, Mesau_05812.
  Oxidized rubredoxin => Reduced rubredoxin. 2 Reduced rubredoxin + NAD+ + H+ <=> 2 Oxidized rubredoxin + NADH (R02000, EC 1.18.1.3). Catalysed by 3-phenylpropionate/trans-cinnamate dioxygenase ferredoxin reductase component: Mesau_00043, Mesau_00615.

Modules complete in this genome:
  beta-Oxidation, acyl-CoA synthesis (M00086)
